DNA damage response > homologous recombination repair (HR) > BRCA1-BARD1 DNA-damage response heterodimer > component BRCA1/BARD1
Lupinus albus, MapMan bin assignment (PLAZA 5.0)

Identifier: 14.3.1.1
Parent bin: DNA damage response > homologous recombination repair (HR) > BRCA1-BARD1 DNA-damage response heterodimer

Genes assigned to this bin (6):
Lalb_Chr15g0086691, Lalb_Chr25g0286211, Lalb_Chr20g0113791, Lalb_Chr01g0019561, Lalb_Chr18g0055211, Lalb_Chr20g0109491
